Organism: Mus musculus (translated from human by orthology)

Regulation collected from pathway and interaction resources:
1. Binding partners, no direction known: Pnn [HINT, Lit-BM-17; PMID 12077342, 33961781, 35271311, 23602568]; Rnps1 [HINT, IntAct; PMID 17353931, 33961781, 35271311]; Ywhag [DOMINO, HINT, IntAct; PMID 15324660, 17353931, 33961781]

Target: Prp4k
Identifier: Q61136
Protein name: Serine/threonine-protein kinase PRP4 homolog